AGORA2 Pseudomonas monteilii USDA ARS USMARC 56711: Pentose phosphate pathway
Organism: Pseudomonas monteilii USDA ARS USMARC 56711
20 reactions and 17 genes.
Reactions are grouped by the subsystem they have in other AGORA2 strains.

reaction | equation | compartment | EC | gene rule | PMID
Sedoheptulose 1,7-bisphosphate D-glyceraldehyde-3-phosphate-lyase | Sedoheptulose 1,7-bisphosphate <=> Dihydroxyacetone phosphate + D-Erythrose 4-phosphate | cytoplasm | 4.1.2.13 | Pseudomonas_monteilii_USDA_ARS_USMARC_56711__.RAST.CDS.3757 | -
Transaldolase | Glyceraldehyde 3-phosphate + Sedoheptulose 7-phosphate <=> D-Erythrose 4-phosphate + D-Fructose 6-phosphate | cytoplasm | 2.2.1.2 | Pseudomonas_monteilii_USDA_ARS_USMARC_56711__.RAST.CDS.2779 | -
Transketolase | D-Erythrose 4-phosphate + D-xylulose 5-phosphate(2-) <=> D-Fructose 6-phosphate + Glyceraldehyde 3-phosphate | cytoplasm | 2.2.1.1 | Pseudomonas_monteilii_USDA_ARS_USMARC_56711__.RAST.CDS.3761 | -
Transketolase | alpha-D-Ribose 5-phosphate + D-xylulose 5-phosphate(2-) <=> Glyceraldehyde 3-phosphate + Sedoheptulose 7-phosphate | cytoplasm | 2.2.1.1 | Pseudomonas_monteilii_USDA_ARS_USMARC_56711__.RAST.CDS.3761 | -
D-Glucono-1,5-lactone lactonohydrolase | Gluconolactone + H2O <=> D-gluconate + H+ | cytoplasm | 3.1.1.17 | Pseudomonas_monteilii_USDA_ARS_USMARC_56711__.RAST.CDS.2112 or Pseudomonas_monteilii_USDA_ARS_USMARC_56711__.RAST.CDS.2073 | -
gluconate 2-dehydrogenase (acceptor) | FAD + D-gluconate => 2-Dehydro-D-gluconate + FADH2 | cytoplasm | 1.1.99.3 | Pseudomonas_monteilii_USDA_ARS_USMARC_56711__.RAST.CDS.1927 or Pseudomonas_monteilii_USDA_ARS_USMARC_56711__.RAST.CDS.1926 or Pseudomonas_monteilii_USDA_ARS_USMARC_56711__.RAST.CDS.1928 | -
gluconokinase | ATP + D-gluconate => 6-Phospho-D-gluconate + ADP + H+ | cytoplasm | 2.7.1.12 | Pseudomonas_monteilii_USDA_ARS_USMARC_56711__.RAST.CDS.1667 | -
6-phosphogluconate dehydratase | 6-Phospho-D-gluconate => 2-Dehydro-3-deoxy-D-gluconate 6-phosphate + H2O | cytoplasm | 4.2.1.12 | Pseudomonas_monteilii_USDA_ARS_USMARC_56711__.RAST.CDS.891 | -
2-dehydro-3-deoxy-phosphogluconate aldolase | 2-Dehydro-3-deoxy-D-gluconate 6-phosphate => Glyceraldehyde 3-phosphate + Pyruvate | cytoplasm | 4.1.2.14 | - | -
Phosphogluconate Dehydrogenase | 6-Phospho-D-gluconate + NADP+ => CO2 + NADPH + D-ribulose 5-phosphate(2-) | cytoplasm | 1.1.1.351, 1.1.1.44 | Pseudomonas_monteilii_USDA_ARS_USMARC_56711__.RAST.CDS.2335 | -
Ribulose 5-Phosphate 3-Epimerase | D-ribulose 5-phosphate(2-) <=> D-xylulose 5-phosphate(2-) | cytoplasm | 5.1.3.1 | Pseudomonas_monteilii_USDA_ARS_USMARC_56711__.RAST.CDS.359 | -
Ribose-5-Phosphate Isomerase | alpha-D-Ribose 5-phosphate <=> D-ribulose 5-phosphate(2-) | cytoplasm | 5.3.1.6 | Pseudomonas_monteilii_USDA_ARS_USMARC_56711__.RAST.CDS.3930 | -
phosphogluconate dehydrogenase, NAD-dependent | 6-Phospho-D-gluconate + NAD+ => CO2 + NADH + D-ribulose 5-phosphate(2-) | cytoplasm | - | Pseudomonas_monteilii_USDA_ARS_USMARC_56711__.RAST.CDS.2335 | -
beta-D-Glucose-6-phosphateNADP+ 1-oxoreductase | beta-D-glucose 6-phosphate + NADP+ <=> 6-phospho-D-glucono-1,5-lactone + H+ + NADPH | cytoplasm | 1.1.1.49 | Pseudomonas_monteilii_USDA_ARS_USMARC_56711__.RAST.CDS.2334 or Pseudomonas_monteilii_USDA_ARS_USMARC_56711__.RAST.CDS.901 | -
Glucose 6-Phosphate Dehydrogenase | D-Glucose 6-phosphate + NADP+ <=> 6-phospho-D-glucono-1,5-lactone + H+ + NADPH | cytoplasm | 1.1.1.363, 1.1.1.49 | Pseudomonas_monteilii_USDA_ARS_USMARC_56711__.RAST.CDS.901 or Pseudomonas_monteilii_USDA_ARS_USMARC_56711__.RAST.CDS.2334 | -
6-Phosphogluconolactonase | 6-phospho-D-glucono-1,5-lactone + H2O => 6-Phospho-D-gluconate + H+ | cytoplasm | 3.1.1.31 | Pseudomonas_monteilii_USDA_ARS_USMARC_56711__.RAST.CDS.902 | -
Glucose dehydrogenase (ubiquinone-8 as acceptor), periplasmatic | D-glucose [periplasm] + H2O [periplasm] + Ubiquinone-8 [cytoplasm] => D-gluconate [periplasm] + H+ [periplasm] + Ubiquinol-8 [cytoplasm] | several | - | - | -
Ribokinase | ATP + D-ribose => ADP + H+ + alpha-D-Ribose 5-phosphate | cytoplasm | 2.7.1.15 | - | -
Phosphoribosylpyrophosphate Synthetase | ATP + alpha-D-Ribose 5-phosphate <=> AMP + H+ + 5-Phospho-alpha-D-ribose 1-diphosphate | cytoplasm | 2.7.6.1 | Pseudomonas_monteilii_USDA_ARS_USMARC_56711__.RAST.CDS.713 | -
L-ribulokinase (L-ribulose) | ATP + L-Ribulose => ADP + H+ + L-Ribulose 5-phosphate | cytoplasm | 2.7.1.16 | - | -

Genes: Pseudomonas_monteilii_USDA_ARS_USMARC_56711__.RAST.CDS.1927, Pseudomonas_monteilii_USDA_ARS_USMARC_56711__.RAST.CDS.1926, Pseudomonas_monteilii_USDA_ARS_USMARC_56711__.RAST.CDS.1928, Pseudomonas_monteilii_USDA_ARS_USMARC_56711__.RAST.CDS.891, Pseudomonas_monteilii_USDA_ARS_USMARC_56711__.RAST.CDS.3757, Pseudomonas_monteilii_USDA_ARS_USMARC_56711__.RAST.CDS.2112, Pseudomonas_monteilii_USDA_ARS_USMARC_56711__.RAST.CDS.2073, Pseudomonas_monteilii_USDA_ARS_USMARC_56711__.RAST.CDS.2334, Pseudomonas_monteilii_USDA_ARS_USMARC_56711__.RAST.CDS.901, Pseudomonas_monteilii_USDA_ARS_USMARC_56711__.RAST.CDS.2335, Pseudomonas_monteilii_USDA_ARS_USMARC_56711__.RAST.CDS.1667, Pseudomonas_monteilii_USDA_ARS_USMARC_56711__.RAST.CDS.902, Pseudomonas_monteilii_USDA_ARS_USMARC_56711__.RAST.CDS.713, Pseudomonas_monteilii_USDA_ARS_USMARC_56711__.RAST.CDS.359, Pseudomonas_monteilii_USDA_ARS_USMARC_56711__.RAST.CDS.3930, Pseudomonas_monteilii_USDA_ARS_USMARC_56711__.RAST.CDS.2779, Pseudomonas_monteilii_USDA_ARS_USMARC_56711__.RAST.CDS.3761